Pathway: Alanine, aspartate and glutamate metabolism - Candidatus Arsenophonus lipoptenae
KEGG pathway asy00250
Organism: Candidatus Arsenophonus lipoptenae (Prokaryotes > Bacteria > Enterobacteria > Arsenophonus)
The steps and any description are KEGG's general ones. This genome's genes are matched to them by orthology.
Only part of this genome's gene assignments is listed here.
Class: Metabolism > Amino acid metabolism

Reactions:
* L-Glutamine => Ammonia + L-Glutamate. L-Glutamine + H2O <=> L-Glutamate + Ammonia (R00256, EC 6.3.5.5). Catalysed by carbamoyl-phosphate synthase large subunit: carB (AUT07_00260); carbamoyl-phosphate synthase small subunit: carA (AUT07_00261).
* L-Glutamine => Carbamoyl phosphate. 2 ATP + L-Glutamine + HCO3- + H2O <=> 2 ADP + Orthophosphate + L-Glutamate + Carbamoyl phosphate (R00575, EC 6.3.5.5). Catalysed by carbamoyl-phosphate synthase large subunit: carB; carbamoyl-phosphate synthase small subunit: carA.
* L-Glutamine => D-Glucosamine 6-phosphate. L-Glutamine + D-Fructose 6-phosphate <=> L-Glutamate + D-Glucosamine 6-phosphate (R00768, EC 2.6.1.16). Catalysed by glutamine---fructose-6-phosphate transaminase (isomerizing): glmS (AUT07_00354).
* L-Aspartate <=> Oxaloacetate. L-Aspartate + 2-Oxoglutarate <=> Oxaloacetate + L-Glutamate (R00355, EC 2.6.1.1). Catalysed by aspartate aminotransferase: aspC (AUT07_00561).
* L-Aspartate => N6-(1,2-Dicarboxyethyl)-AMP. GTP + IMP + L-Aspartate <=> GDP + Orthophosphate + N6-(1,2-Dicarboxyethyl)-AMP (R01135, EC 6.3.4.4). Catalysed by adenylosuccinate synthase: purA (AUT07_00607).
* N6-(1,2-Dicarboxyethyl)-AMP => Fumarate. N6-(1,2-Dicarboxyethyl)-AMP <=> Fumarate + AMP (R01083, EC 4.3.2.2). Catalysed by adenylosuccinate lyase: purB (AUT07_00534).
* L-Aspartate => N-Carbamoyl-L-aspartate. Carbamoyl phosphate + L-Aspartate <=> Orthophosphate + N-Carbamoyl-L-aspartate (R01397, EC 2.1.3.2). Catalysed by aspartate carbamoyltransferase catalytic subunit: pyrB (AUT07_00634); aspartate carbamoyltransferase regulatory subunit: pyrI (AUT07_00633).
